Organism: Mesocricetibacter intestinalis. Proteins placed by automatic annotation (unreviewed entries).

Sub-pathway: precorrin-2 from uroporphyrinogen III
Step 1 of 1: uroporphyrinogen-III C-methyltransferase (EC 2.1.1.107); precorrin-2 dehydrogenase (EC 1.3.1.76); sirohydrochlorin ferrochelatase (EC 4.99.1.4). Genes: cysG (EDC45_0763, A0A4R6VEE0)
  uroporphyrinogen III + 2 S-adenosyl-L-methionine = precorrin-2 + 2 S-adenosyl-L-homocysteine + H(+) [RHEA:32459]
  precorrin-2 + NAD(+) = sirohydrochlorin + NADH + 2 H(+) [RHEA:15613]
  siroheme + 2 H(+) = sirohydrochlorin + Fe(2+) [RHEA:24360]

Pathway: adenosylcobalamin biosynthesis (cofactor biosynthesis) in Mesocricetibacter intestinalis.
